RNA > regulation of transcription > B3 transcription factor family
Chlamydomonas reinhardtii, MapMan bin assignment (MapMan 3, JGI v5.5)

Identifier: 27.3.41
Parent bin: RNA > regulation of transcription

Genes assigned to this bin (1):
- CHLRE_04g228625v5 (uncharacterized protein)
